Organism: Triticum dicoccoides
Source: MapMan bin assignment (PLAZA 5.0)

Genes assigned to this bin (3):
- LOC119302584 (dolichol-phosphate mannosyltransferase subunit 1-like)
- TRIDC5BG074900
- LOC119303882 (dolichol-phosphate mannosyltransferase subunit 1-like)

MapMan bin: Protein modification > glycosylation > N-linked glycosylation > DPMS dolichol-phosphate-mannose synthase complex > catalytic component DPMS1
Identifier: 18.1.1.2.1
Parent bin: Protein modification > glycosylation > N-linked glycosylation > DPMS dolichol-phosphate-mannose synthase complex
